A KEGG organism pathway
Organism: Mustela putorius furo (domestic ferret) (Eukaryotes > Animals > Mammals > Carnivora)
Genes are placed on KEGG's reference pathway by orthology. The organism may not use every step.

Reactions
* 3-Methyl-2-oxobutanoic acid => L-Valine. L-Valine + 2-Oxoglutarate <=> 3-Methyl-2-oxobutanoic acid + L-Glutamate (R01214, EC 2.6.1.42). Catalysed by branched-chain amino acid aminotransferase: BCAT1 (101672124), BCAT2 (101690052).
* (S)-3-Methyl-2-oxopentanoic acid => L-Isoleucine. L-Isoleucine + 2-Oxoglutarate <=> (S)-3-Methyl-2-oxopentanoic acid + L-Glutamate (R02199, EC 2.6.1.42). Catalysed by branched-chain amino acid aminotransferase: BCAT1, BCAT2.
* L-Threonine => 2-Oxobutanoate. L-Threonine <=> 2-Oxobutanoate + Ammonia (R00996, EC 4.3.1.19). Catalysed by L-serine/L-threonine ammonia-lyase: SDSL (101684797), SDS (101684517).
* L-Leucine <=> 4-Methyl-2-oxopentanoate. L-Leucine + 2-Oxoglutarate <=> 4-Methyl-2-oxopentanoate + L-Glutamate (R01090, EC 2.6.1.42). Catalysed by branched-chain amino acid aminotransferase: BCAT1, BCAT2.

Compounds on the reference map, across all species
Pyruvate; Acetyl-CoA; 2-Oxobutanoate; L-Leucine; 3-Methyl-2-oxobutanoic acid; L-Valine; L-Threonine; 4-Methyl-2-oxopentanoate; L-Isoleucine; (S)-3-Methyl-2-oxopentanoic acid; 2-Methylmaleate; alpha-Isopropylmalate; (R)-2-Methylmalate; 2-Isopropylmaleate; 3-Hydroxy-3-methyl-2-oxobutanoic acid; (2S)-2-Isopropyl-3-oxosuccinate; (R)-2,3-Dihydroxy-3-methylbutanoate; (2R,3S)-3-Isopropylmalate; (S)-2-Aceto-2-hydroxybutanoate; (R)-2,3-Dihydroxy-3-methylpentanoate; (S)-2-Acetolactate; D-erythro-3-Methylmalate; (R)-3-Hydroxy-3-methyl-2-oxopentanoate

The pathway described above: Valine, leucine and isoleucine biosynthesis - Mustela putorius furo (domestic ferret)
KEGG pathway mpuf00290
Class: Metabolism > Amino acid metabolism

Related pathways
* Glycine, serine and threonine metabolism; Valine, leucine and isoleucine degradation; Pyruvate metabolism
